A KEGG organism pathway
Organism: Hafnia paralvei (Prokaryotes > Bacteria > Enterobacteria > Hafnia)
The steps and any description are KEGG's general ones. This genome's genes are matched to them by orthology.
Only part of this genome's gene assignments is listed here.

Reactions:
* Succinate + Quinone => Fumarate + Hydroquinone. Quinone + Succinate <=> Hydroquinone + Fumarate (R02164, EC 1.3.5.1). Catalysed by succinate dehydrogenase flavoprotein subunit: AL518_18825; succinate dehydrogenase iron-sulfur subunit: sdhB (AL518_18820); succinate dehydrogenase cytochrome b subunit: AL518_18835; succinate dehydrogenase membrane anchor subunit: AL518_18830; succinate dehydrogenase flavoprotein subunit: AL518_02350; succinate dehydrogenase iron-sulfur subunit: AL518_02355; succinate dehydrogenase subunit C: AL518_02360; succinate dehydrogenase subunit D: AL518_02365.
* Ubiquinone + NADH + H+ => Ubiquinol + NAD+. Ubiquinone + NADH + H+ + 4 H+ <=> Ubiquinol + NAD+ + 4 H+ (R11945, EC 7.1.1.2). Catalysed by NADH-quinone oxidoreductase subunit A: AL518_11500; NADH-quinone oxidoreductase subunit B: AL518_11505; NADH-quinone oxidoreductase subunit E: AL518_11515; NADH-quinone oxidoreductase subunit F: AL518_11520; NADH-quinone oxidoreductase subunit G: AL518_11525; NADH-quinone oxidoreductase subunit H: AL518_11530; NADH-quinone oxidoreductase subunit I: AL518_11535; NADH-quinone oxidoreductase subunit J: AL518_11540; NADH-quinone oxidoreductase subunit K: AL518_11545; NADH-quinone oxidoreductase subunit L: AL518_11550; NADH-quinone oxidoreductase subunit M: AL518_11555; NADH-quinone oxidoreductase subunit N: AL518_11560; NADH-quinone oxidoreductase subunit C/D: AL518_11510.

Other genes on the map:
* AL518_18785: cytochrome bd-I oxidase subunit CydX [K00424; EC 7.1.1.7]
* AL518_02670: cytochrome ubiquinol oxidase subunit I [K00425; EC 7.1.1.7]
* AL518_18795: cytochrome bd-I ubiquinol oxidase subunit I [K00425; EC 7.1.1.7]
* cydB (AL518_02675): cytochrome d ubiquinol oxidase subunit II [K00426; EC 7.1.1.7]
* cydB (AL518_18790): cytochrome d ubiquinol oxidase subunit II [K00426; EC 7.1.1.7]
* ppk1 (AL518_10730): polyphosphate kinase 1 [K00937; EC 2.7.4.1]
* AL518_02115: inorganic diphosphatase [K01507; EC 3.6.1.1]
* atpA (AL518_04775): F0F1 ATP synthase subunit alpha [K02111; EC 7.1.2.2, 7.2.2.1]
* atpD (AL518_04765): F0F1 ATP synthase subunit beta [K02112; EC 7.1.2.2, 7.2.2.1]
* atpC (AL518_04760): F-type H+-transporting ATPase subunit epsilon [K02114]
* AL518_04770: F0F1 ATP synthase subunit gamma [K02115]
* AL518_10000: protoheme IX farnesyltransferase [K02257; EC 2.5.1.141]
* AL518_10020: cytochrome o ubiquinol oxidase subunit II [K02297; EC 7.1.1.3]
* AL518_10015: cytochrome o ubiquinol oxidase subunit I [K02298; EC 7.1.1.3]
* AL518_10010: cytochrome o ubiquinol oxidase subunit III [K02299]
* AL518_15805: NAD(P)/FAD-dependent oxidoreductase [K03885; EC 1.6.5.9]

The pathway described above: Oxidative phosphorylation - Hafnia paralvei
KEGG pathway hpar00190
Class: Metabolism > Energy metabolism

Modules complete in this genome:
* Fumarate reductase, prokaryotes (M00150)
* Cytochrome bd ubiquinol oxidase (M00153)
* NADH:quinone oxidoreductase, prokaryotes (M00144)
* Succinate dehydrogenase, prokaryotes (M00149)
* F-type ATPase, prokaryotes and chloroplasts (M00157)
